CDP-diacylglycerol biosynthesis in Paracoccus haematequi

Class: Phospholipid metabolism. Proteins placed by automatic annotation (unreviewed entries).

Sub-pathway: CDP-diacylglycerol from sn-glycerol 3-phosphate
Step 3 of 3: phosphatidate cytidylyltransferase (EC 2.7.7.41). Genes: cdsA (PARHAE_03310, A0A3S4CL76)
  a 1,2-diacyl-sn-glycero-3-phosphate + CTP + H(+) = a CDP-1,2-diacyl-sn-glycerol + diphosphate [RHEA:16229]
